S-adenosylmethioninamine biosynthesis in Thiohalocapsa marina

Class: Amine and polyamine biosynthesis. Proteins placed by automatic annotation (unreviewed entries).

Sub-pathway: S-adenosylmethioninamine from S-adenosyl-L-methionine
Step 1 of 1: adenosylmethionine decarboxylase (EC 4.1.1.50). Genes: speD (F2Q65_04170, A0A5M8FQU4)
  S-adenosyl-L-methionine + H(+) = S-adenosyl 3-(methylsulfanyl)propylamine + CO2 [RHEA:15981]
